One subsystem of EMBL GEMs Pseudooceanicola nitratireducens DSM 29619, a genome-scale metabolic model of Pseudooceanicola nitratireducens DSM 29619: 82 reactions and 49 genes.
The model file names no subsystems; reactions are grouped by the subsystem or pathway that their identifiers have in BiGG, VMH, KEGG or MetaCyc, so a group may be only a fragment of its pathway.

1. Adenylate kinase, EC 2.7.4.3
   AMP + ATP <=> 2 ADP  (cytosol)
   Genes: WP_093453141.1

2. Adentylate kinase (GTP), EC 2.7.4.4
   AMP + GTP <=> ADP + GDP  (cytosol)
   Genes: WP_093453141.1

3. Adenylate cyclase, EC 4.6.1.1
   ATP => CAMP + Diphosphate  (cytosol)

4. 3',5'-cyclic-nucleotide phosphodiesterase, EC 3.1.4.53
   CAMP + H2O => AMP + H+  (cytosol)
   Genes: WP_093451345.1

5. AMP nucleosidase, EC 3.2.2.4
   AMP + H2O => Adenine + Alpha-D-Ribose 5-phosphate  (cytosol)
   Genes: WP_093448353.1

6. Adenine deaminase, EC 3.5.4.2
   Adenine + H+ + H2O => Hypoxanthine + Ammonium  (cytosol)
   Genes: WP_093449664.1

7. Hypoxanthine dehydrogenase, EC 1.17.1.4
   H2O + Hypoxanthine + NAD+ => H+ + NADH + Xanthine  (cytosol)
   Genes: WP_093447655.1 or (WP_093455012.1 and WP_093455013.1)

8. Purine-nucleoside phosphorylase (Xanthosine), EC 2.4.2.1
   Phosphate + Xanthosine <=> Alpha-D-Ribose 1-phosphate + Xanthine  (cytosol)
   Genes: WP_093450553.1

9. Purine-nucleoside phosphorylase (Adenosine), EC 2.4.2.1
   Adenosine + Phosphate <=> Adenine + Alpha-D-Ribose 1-phosphate  (cytosol)
   Genes: WP_093450553.1

10. Purine-nucleoside phosphorylase (Deoxyadenosine), EC 2.4.2.1
   Deoxyadenosine + Phosphate <=> 2-Deoxy-D-ribose 1-phosphate + Adenine  (cytosol)
   Genes: WP_093450553.1

11. Deoxyuridine phosphorylase, EC 2.4.2.4
   Deoxyuridine + Phosphate <=> 2-Deoxy-D-ribose 1-phosphate + Uracil  (cytosol)
   Genes: WP_093450553.1 or WP_093452271.1

12. Purine-nucleoside phosphorylase (Deoxyguanosine), EC 2.4.2.4
   Deoxyguanosine + Phosphate <=> 2-Deoxy-D-ribose 1-phosphate + Guanine  (cytosol)
   Genes: WP_093450553.1

13. Purine-nucleoside phosphorylase (Deoxyinosine), EC 2.4.2.4
   Deoxyinosine + Phosphate <=> 2-Deoxy-D-ribose 1-phosphate + Hypoxanthine  (cytosol)
   Genes: WP_093450553.1

14. Thymidine phosphorylase, EC 2.4.2.4
   Phosphate + Thymidine <=> 2-Deoxy-D-ribose 1-phosphate + Thymine  (cytosol)
   Genes: WP_093452271.1

15. Hypoxanthine phosphoribosyltransferase (Hypoxanthine), EC 2.4.2.8
   Hypoxanthine + 5-Phospho-alpha-D-ribose 1-diphosphate => IMP + Diphosphate  (cytosol)
   Genes: gpt or hpt

16. Purine-nucleoside phosphorylase (Inosine), EC 2.4.2.15
   Inosine + Phosphate <=> Hypoxanthine + Alpha-D-Ribose 1-phosphate  (cytosol)
   Genes: WP_093450553.1

17. Purine-nucleoside phosphorylase (Guanosine), EC 2.4.2.15
   Guanosine + Phosphate <=> Guanine + Alpha-D-Ribose 1-phosphate  (cytosol)
   Genes: WP_093450553.1

18. Guanine deaminase, EC 3.5.4.3
   Guanine + H+ + H2O => Ammonium + Xanthine  (cytosol)
   Genes: WP_093450339.1 or WP_093452143.1

19. Xanthine dehydrogenase, EC 1.17.1.4
   H2O + NAD+ + Xanthine => H+ + NADH + Urate  (cytosol)
   Genes: WP_093447655.1 or (WP_093455012.1 and WP_093455013.1)

20. Xanthine phosphoribosyltransferase, EC 2.4.2.8
   5-Phospho-alpha-D-ribose 1-diphosphate + Xanthine => Diphosphate + Xanthosine 5'-phosphate  (cytosol)
   Genes: gpt

21. 5'-nucleotidase (XMP), EC 3.1.3.5
   H2O + Xanthosine 5'-phosphate => Phosphate + Xanthosine  (cytosol)
   Genes: WP_093450096.1

22. Xanthosine hydrolase, EC 3.2.2.1
   H2O + Xanthosine => D-Ribose + Xanthine  (cytosol)
   Genes: WP_093453208.1

23. Guanine phosphoribosyltransferase, EC 2.4.2.8
   Guanine + 5-Phospho-alpha-D-ribose 1-diphosphate => GMP + Diphosphate  (cytosol)
   Genes: gpt or hpt

24. Guanylate kinase (GMP:ATP), EC 2.7.4.8
   ATP + GMP <=> ADP + GDP  (cytosol)
   Genes: gmk

25. 5'-nucleotidase (GMP), EC 3.1.3.5
   GMP + H2O => Guanosine + Phosphate  (cytosol)
   Genes: WP_093450096.1

26. Dihydrouracil dehydrogenase (NAD), EC 1.3.1.1
   5,6-dihydrouracil + NAD+ <=> H+ + NADH + Uracil  (cytosol)
   Genes: WP_093449710.1 and WP_093451559.1

27. Uracil phosphoribosyltransferase, EC 2.4.2.9
   5-Phospho-alpha-D-ribose 1-diphosphate + Uracil => Diphosphate + UMP  (cytosol)
   Genes: upp

28. 5'-nucleotidase (UMP), EC 3.1.3.5
   H2O + UMP => Phosphate + Uridine  (cytosol)
   Genes: WP_093450096.1

29. UMP kinase, EC 2.7.4.4
   ATP + UMP <=> ADP + UDP  (cytosol)
   Genes: pyrH or WP_093450351.1

30. ATP amine hydrolysis (spontaneous), EC 3.5.4.18
   ATP + H+ + H2O => ITP + Ammonium  (cytosol)
   Genes: none (spontaneous)

31. Adentylate kinase (ITP)
   AMP + ITP <=> ADP + IDP  (cytosol)
   Genes: WP_093453141.1

32. Nucleoside triphosphate pyrophosphorylase (itp), EC 3.6.1.8
   H2O + ITP => H+ + IMP + Diphosphate  (cytosol)
   Genes: WP_093449099.1

33. Cytosine deaminase, EC 3.5.4.1
   Cytosine + H+ + H2O => Ammonium + Uracil  (cytosol)
   Genes: WP_093445950.1 or HF934_RS14660

34. Cytidylate kinase (CMP), EC 2.7.4.25
   ATP + CMP <=> ADP + CDP  (cytosol)
   Genes: WP_093450351.1

35. Nucleoside-diphosphate kinase (ATP:CDP), EC 2.7.4.6
   ATP + CDP <=> ADP + CTP  (cytosol)
   Genes: WP_093453141.1 or WP_093453991.1

36. Nucleoside triphosphate pyrophosphorylase (ctp), EC 3.6.1.8
   CTP + H2O => CMP + H+ + Diphosphate  (cytosol)
   Genes: mutT or WP_093451491.1

37. Ribonucleoside-diphosphate reductase (CDP), EC 1.17.4.1
   CDP + Reduced thioredoxin => DCDP + H2O + Oxidized thioredoxin  (cytosol)
   Genes: WP_093446197.1 or WP_093448987.1 or WP_093450619.1 or WP_093453506.1

38. Cytidylate kinase (dCMP), EC 2.7.4.25
   ATP + DCMP <=> ADP + DCDP  (cytosol)
   Genes: WP_093450351.1

39. Nucleoside-diphosphate kinase (ATP:dCDP), EC 2.7.4.6
   ATP + DCDP <=> ADP + DCTP  (cytosol)
   Genes: WP_093453141.1 or WP_093453991.1

40. Nucleoside triphosphate pyrophosphorylase (dctp), EC 3.6.1.65
   DCTP + H2O => DCMP + H+ + Diphosphate  (cytosol)
   Genes: mutT or WP_093451491.1

41. 5'-nucleotidase (dCMP), EC 3.1.3.89
   DCMP + H2O => Deoxycytidine + Phosphate  (cytosol)
   Genes: WP_093450096.1

42. Deoxycytidine deaminase, EC 3.5.4.5
   Deoxycytidine + H+ + H2O => Deoxyuridine + Ammonium  (cytosol)
   Genes: WP_093452273.1

43. Deoxyuridine kinase (ATP:Deoxyuridine), EC 2.7.1.21
   ATP + Deoxyuridine => ADP + DUMP + H+  (cytosol)
   Genes: HF934_RS05675

44. 5'-nucleotidase (dUMP), EC 3.1.3.89
   DUMP + H2O => Deoxyuridine + Phosphate  (cytosol)
   Genes: WP_093450096.1

45. Thymidylate synthase, EC 2.1.1.45
   DUMP + 5,10-Methylenetetrahydrofolate => 7,8-Dihydrofolate + DTMP  (cytosol)
   Genes: WP_093446557.1 or WP_093447159.1

46. DTMP kinase, EC 2.7.4.9
   ATP + DTMP <=> ADP + DTDP  (cytosol)
   Genes: WP_093447101.1

47. Nucleoside-diphosphate kinase (ATP:dTDP), EC 2.7.4.6
   ATP + DTDP <=> ADP + DTTP  (cytosol)
   Genes: WP_093453141.1 or WP_093453991.1

48. Nucleoside triphosphate pyrophosphorylase (dttp), EC 3.6.1.19
   DTTP + H2O => DTMP + H+ + Diphosphate  (cytosol)
   Genes: WP_093451491.1

49. 5'-nucleotidase (dTMP), EC 3.1.3.89
   DTMP + H2O => Phosphate + Thymidine  (cytosol)
   Genes: WP_093450096.1

50. Thymidine kinase (ATP:thymidine), EC 2.7.1.21
   ATP + Thymidine => ADP + DTMP + H+  (cytosol)
   Genes: HF934_RS05675

51. Uridylate kinase (dUMP), EC 2.7.4.9
   ATP + DUMP <=> ADP + DUDP  (cytosol)
   Genes: pyrH

52. Nucleoside-diphosphate kinase (ATP:dUDP), EC 2.7.4.6
   ATP + DUDP <=> ADP + DUTP  (cytosol)
   Genes: WP_093453141.1 or WP_093453991.1

53. DUTP diphosphatase, EC 3.6.1.23
   DUTP + H2O => DUMP + H+ + Diphosphate  (cytosol)
   Genes: WP_093453354.1

54. Diguanylate cyclase
   2 GTP => 2 Diphosphate + Cyclic diguanosine monophosphate  (cytosol)
   Genes: WP_093447759.1 or WP_093449152.1 or WP_093451098.1 or WP_093453088.1 or WP_093453752.1 or WP_093453824.1 or WP_093454609.1

55. GTP amine hydrolysis (spontaneous)
   GTP + H+ + H2O => Ammonium + XTP  (cytosol)
   Genes: none (spontaneous)

56. Nucleoside triphosphate pyrophosphorylase (xtp), EC 3.6.1.66
   H2O + XTP => H+ + Diphosphate + Xanthosine 5'-phosphate  (cytosol)
   Genes: WP_093449099.1

57. Linear diguanylate phosphodiesterase
   H2O + 5-Phosphoguanylyl(3->5)guanosine => 2 GMP + H+  (cytosol)

58. Nucleoside-diphosphate kinase (ATP:GDP), EC 2.7.4.6
   ATP + GDP <=> ADP + GTP  (cytosol)
   Genes: WP_093453141.1 or WP_093453991.1

59. Nucleoside-diphosphate kinase (ATP:UDP), EC 2.7.4.6
   ATP + UDP <=> ADP + UTP  (cytosol)
   Genes: WP_093453141.1 or WP_093453991.1

60. Nucleoside triphosphate pyrophosphorylase (utp), EC 3.6.1.8
   H2O + UTP => H+ + Diphosphate + UMP  (cytosol)
   Genes: WP_093451491.1

61. Nicotinate-nucleotide adenylyltransferase, EC 2.7.7.18
   ATP + H+ + Nicotinate D-ribonucleotide <=> Deamino-NAD+ + Diphosphate  (cytosol)
   Genes: WP_093446206.1

62. 5'-nucleotidase (CMP), EC 3.1.3.91
   CMP + H2O => Cytidine + Phosphate  (cytosol)
   Genes: WP_093450096.1

63. Cytidine deaminase, EC 3.5.4.5
   Cytidine + H+ + H2O => Ammonium + Uridine  (cytosol)
   Genes: WP_093452273.1

64. 5'-nucleotidase (AMP), EC 3.1.3.5
   AMP + H2O => Adenosine + Phosphate  (cytosol)
   Genes: WP_093450096.1

65. Adenosine deaminase, EC 3.5.4.4
   Adenosine + H+ + H2O => Inosine + Ammonium  (cytosol)
   Genes: WP_093452267.1

66. Inosine hydrolase, EC 3.2.2.8
   H2O + Inosine => Hypoxanthine + D-Ribose  (cytosol)
   Genes: WP_093453208.1

67. Adenosine kinase, EC 2.7.1.74
   Adenosine + ATP => ADP + AMP + H+  (cytosol)
   Genes: WP_093445891.1 or WP_093453141.1

68. Nucleoside triphosphate pyrophosphorylase (gtp), EC 3.6.1.8
   GTP + H2O => GMP + H+ + Diphosphate  (cytosol)
   Genes: mutT or WP_093451491.1

69. Nucleoside triphosphate pyrophosphorylase (atp), EC 3.6.1.8
   ATP + H2O => AMP + H+ + Diphosphate  (cytosol)
   Genes: WP_093451491.1

70. Ribonucleoside-diphosphate reductase (ADP), EC 1.17.4.1
   ADP + Reduced thioredoxin => DADP + H2O + Oxidized thioredoxin  (cytosol)
   Genes: WP_093446197.1 or WP_093448987.1 or WP_093450619.1 or WP_093453506.1

71. Deoxyadenylate kinase, EC 2.7.4.3
   ATP + DAMP <=> ADP + DADP  (cytosol)
   Genes: WP_093449169.1 or WP_093453141.1

72. Nucleoside-diphosphate kinase (ATP:dADP), EC 2.7.4.6
   ATP + DADP <=> ADP + DATP  (cytosol)
   Genes: WP_093453141.1 or WP_093453991.1

73. Nucleoside triphosphate pyrophosphorylase (datp), EC 3.6.1.19
   DATP + H2O => DAMP + H+ + Diphosphate  (cytosol)
   Genes: WP_093451491.1

74. 5'-nucleotidase (dAMP), EC 3.1.3.89
   DAMP + H2O => Deoxyadenosine + Phosphate  (cytosol)
   Genes: WP_093450096.1

75. Deoxyadenosine deaminase, EC 3.5.4.4
   Deoxyadenosine + H+ + H2O => Deoxyinosine + Ammonium  (cytosol)
   Genes: WP_093452267.1

76. Ribonucleoside-diphosphate reductase (GDP), EC 1.17.4.1
   GDP + Reduced thioredoxin => DGDP + H2O + Oxidized thioredoxin  (cytosol)
   Genes: WP_093446197.1 or WP_093448987.1 or WP_093450619.1 or WP_093453506.1

77. Deoxyguanylate kinase (dGMP:ATP), EC 2.7.4.8
   ATP + DGMP <=> ADP + DGDP  (cytosol)
   Genes: gmk

78. Nucleoside-diphosphate kinase (ATP:dGDP), EC 2.7.4.6
   ATP + DGDP <=> ADP + DGTP  (cytosol)
   Genes: WP_093453141.1 or WP_093453991.1

79. Nucleoside triphosphate pyrophosphorylase (dgtp), EC 3.6.1.19
   DGTP + H2O => DGMP + H+ + Diphosphate  (cytosol)
   Genes: mutT or WP_093451491.1

80. 5'-nucleotidase (dGMP), EC 3.1.3.89
   DGMP + H2O => Deoxyguanosine + Phosphate  (cytosol)
   Genes: WP_093450096.1

81. Nucleoside triphosphate tripolyhydrolase, EC 3.1.5.1
   DGTP + H2O => Deoxyguanosine + Inorganic triphosphate  (cytosol)
   Genes: HF934_RS10300

82. Ribonucleoside-diphosphate reductase (UDP), EC 1.17.4.1
   Reduced thioredoxin + UDP => DUDP + H2O + Oxidized thioredoxin  (cytosol)
   Genes: WP_093446197.1 or WP_093448987.1 or WP_093450619.1 or WP_093453506.1

Genes: WP_093452267.1, WP_093449664.1, WP_093453141.1, WP_093445891.1, WP_093448353.1, WP_093445950.1, HF934_RS14660, WP_093452273.1, WP_093450351.1, WP_093449169.1, gmk, WP_093447759.1, WP_093449152.1, WP_093451098.1, WP_093453088.1, WP_093453752.1, WP_093453824.1, WP_093454609.1, WP_093447101.1, WP_093449710.1, WP_093451559.1, HF934_RS05675, WP_093450553.1, WP_093452271.1, WP_093453354.1, WP_093450339.1, WP_093452143.1, gpt, hpt, WP_093447655.1, WP_093455012.1, WP_093455013.1, WP_093453208.1, WP_093453991.1, WP_093446206.1, WP_093450096.1, mutT, WP_093451491.1, WP_093449099.1, HF934_RS10300, WP_093451345.1, WP_093446197.1, WP_093448987.1, WP_093450619.1, WP_093453506.1, WP_093446557.1, WP_093447159.1, pyrH, upp

Subsystem: Nucleotide Salvage Pathway